# JAK-STAT signaling pathway - Rattus norvegicus (rat)
KEGG pathway rno04630
Organism: Rattus norvegicus (rat) (Eukaryotes > Animals > Mammals > Rodents)
Derived from the reference map by orthology, which does not show that the pathway is active here.
Class: Environmental Information Processing > Signal transduction

The Janus kinase/signal transducers and activators of transcription (JAK/STAT) pathway is one of a handful of pleiotropic cascades used to transduce a multitude of signals for development and homeostasis in animals, from humans to flies. In mammals, the JAK/STAT pathway is the principal signaling mechanism for a wide array of cytokines and growth factors. Following the binding of cytokines to their cognate receptor, STATs are activated by members of the JAK family of tyrosine kinases. Once activated, they dimerize and translocate to the nucleus and modulate the expression of target genes. In addition to the activation of STATs, JAKs mediate the recruitment of other molecules such as the MAP kinases, PI3 kinase etc. These molecules process downstream signals via the Ras-Raf-MAP kinase and PI3 kinase pathways which results in the activation of additional transcription factors.

## Interactions and regulation (reference wiring, genes placed by orthology)
  Key: -> activation, -| inhibition, => induced expression, =| repressed expression, --- binding, -+- dissociation, ..> indirect effect, -/- lost interaction, ... state change.
  Il2 group (Il2, Il4, Il7, Il9, Il15, Il21, Tslp) -> the complex of Il2ra group (Il2ra, Il2rb, Il2rg, Il4r, Il7r, Il9r, Il15ra, Il21r, Crlf2) + Jak1/Jak3
  the complex of Il2ra group + Jak1/Jak3 -> Stat1 group (Stat1, Stat3, Stat5a, Stat5b, Stat6) (phosphorylation)
  Stat1 group ... Stat1 group
  Stat1 group => Cish; Socs1 group (Socs1, Socs2, Socs3, Socs4, Socs5, Socs7, Socs6); Bcl2; Bcl2l1; Mcl1; Pim1; Myc; Ccnd1/Ccnd2/Ccnd3; Cdkn1a; Aox2 group (Aox2, Aox4, Aox3, Aox1); Gfap
  Cish -| Stat1 group; Stat5a/Stat5b; Stat1/Stat3/Stat6; Stat3; Stat3/Stat4; Stat3/Stat5a/Stat5b; Stat1/Stat2; Stat1/Stat3
  Stat3 ... Stat3
  Stat3 => Cish; Socs1 group; Bcl2; Bcl2l1; Mcl1; Pim1; Myc; Ccnd1/Ccnd2/Ccnd3; Cdkn1a; Aox2 group; Gfap
  Socs1 group -| Jak1/Jak3; Jak2; the complex of Jak1/Jak2 + Tyk2; the complex of Jak1/Jak3 + Tyk2; the complex of Jak2 + Tyk2; the complex of Jak1 + Tyk2; Jak1/Jak2
  Jak1/Jak3 -> Ptpn11; Pik3ca group (Pik3ca, Pik3cd, Pik3cb, Pik3r1, Pik3r2, Pik3r3, 134484121 [PIK3CA_B_D]) (phosphorylation)
  Pik3ca group -> Akt1/Akt2/Akt3 (indirect effect)
  Akt1/Akt2/Akt3 -> Mtor (indirect effect)
  the complex of Jak1/Jak3 + Tyk2 -> Ptpn11; Pik3ca group (phosphorylation)
  the complex of Jak1/Jak2 + Tyk2 -> Ptpn11; Pik3ca group (phosphorylation)
  Jak2 -> Ptpn11; Pik3ca group (phosphorylation)
  the complex of Jak1 + Tyk2 -> Ptpn11; Pik3ca group (phosphorylation)
  the complex of Jak2 + Tyk2 -> Ptpn11; Pik3ca group (phosphorylation)
  Jak1/Jak2 -> Ptpn11; Pik3ca group (phosphorylation)
  Stat1/Stat3/Stat6 ... Stat1/Stat3/Stat6
  Stat1/Stat3/Stat6 => Cish; Socs1 group; Bcl2; Bcl2l1; Mcl1; Pim1; Myc; Ccnd1/Ccnd2/Ccnd3; Cdkn1a; Aox2 group; Gfap
  Stat5a/Stat5b ... Stat5a/Stat5b
  Stat5a/Stat5b => Cish; Socs1 group; Bcl2; Bcl2l1; Mcl1; Pim1; Myc; Ccnd1/Ccnd2/Ccnd3; Cdkn1a; Aox2 group; Gfap
  Stat1/Stat2 ... Stat1/Stat2
  Stat1/Stat2 => Cish; Socs1 group; Bcl2; Bcl2l1; Mcl1; Pim1; Myc; Ccnd1/Ccnd2/Ccnd3; Cdkn1a; Aox2 group; Gfap
  Stat3/Stat5a/Stat5b ... Stat3/Stat5a/Stat5b
  Stat3/Stat5a/Stat5b => Cish; Socs1 group; Bcl2; Bcl2l1; Mcl1; Pim1; Myc; Ccnd1/Ccnd2/Ccnd3; Cdkn1a; Aox2 group; Gfap
  Stat3/Stat4 ... Stat3/Stat4
  Stat3/Stat4 => Cish; Socs1 group; Bcl2; Bcl2l1; Mcl1; Pim1; Myc; Ccnd1/Ccnd2/Ccnd3; Cdkn1a; Aox2 group; Gfap
  Stat1/Stat3 ... Stat1/Stat3
  Stat1/Stat3 => Cish; Socs1 group; Bcl2; Bcl2l1; Mcl1; Pim1; Myc; Ccnd1/Ccnd2/Ccnd3; Cdkn1a; Aox2 group; Gfap
  Stat1/Stat3 ... Stat1/Stat3
  Stat1/Stat3 => Cish; Socs1 group; Bcl2; Bcl2l1; Mcl1; Pim1; Myc; Ccnd1/Ccnd2/Ccnd3; Cdkn1a; Aox2 group; Gfap
  Ptpn2 -| Jak1/Jak3; Jak2; the complex of Jak1/Jak2 + Tyk2; the complex of Jak1/Jak3 + Tyk2; the complex of Jak2 + Tyk2; the complex of Jak1 + Tyk2; Jak1/Jak2 (dephosphorylation)
  Ptpn6 -| Jak1/Jak3; Jak2; the complex of Jak1/Jak2 + Tyk2; the complex of Jak1/Jak3 + Tyk2; the complex of Jak2 + Tyk2; the complex of Jak1 + Tyk2; Jak1/Jak2 (dephosphorylation)
  Stam2/Stam -> Jak1/Jak3; Jak2; the complex of Jak1/Jak2 + Tyk2; the complex of Jak1/Jak3 + Tyk2; the complex of Jak2 + Tyk2; the complex of Jak1 + Tyk2; Jak1/Jak2
  Il3/Il5/Csf2 -> the complex of Jak2 + Il3ra group (Il3ra, Il5ra, Csf2ra, Csf2rb)
  the complex of Jak2 + Il3ra group -> Stat5a/Stat5b (phosphorylation)
  Il6 group (Il6, Il11, Il13, Il27, Il31, Osm, Lif, Cntf, Ctf1, Ctf2, Clcf1) -> the complex of Jak1/Jak2 + Il4r group (Il4r, Il6r, Il6st, Il11ra1, Il13ra1, Il13ra2, Il27ra, Il31ra, Osmr, Lifr, Cntfr) + Tyk2
  the complex of Jak1/Jak2 + Il4r group + Tyk2 -> Stat1/Stat3/Stat6 (phosphorylation)
  Il10 group (Il10, Il19, Il22, Il20, Il24) -> the complex of Il10ra group (Il10ra, Il10rb, Il20ra, Il20rb, Il22ra1, Il22ra2) + Jak1/Jak3 + Tyk2
  the complex of Il10ra group + Jak1/Jak3 + Tyk2 -> Stat3 (phosphorylation)
  Ptpn2 -| Stat1 group; Stat5a/Stat5b; Stat1/Stat3/Stat6; Stat3; Stat3/Stat4; Stat3/Stat5a/Stat5b; Stat1/Stat2; Stat1/Stat3 (dephosphorylation)
  Pias1 group (Pias1, Pias2, Pias3, Pias4) -| Stat1 group; Stat5a/Stat5b; Stat1/Stat3/Stat6; Stat3; Stat3/Stat4; Stat3/Stat5a/Stat5b; Stat1/Stat2; Stat1/Stat3
  Il12a/Il12b/Il23a -> the complex of Jak2 + Il12rb1/Il12rb2/Il23r + Tyk2
  the complex of Jak2 + Il12rb1/Il12rb2/Il23r + Tyk2 -> Stat3/Stat4 (phosphorylation)
  Epo group (Epo, Gh1, Prl5a1, Prl6a1, Prl, Thpol1, Csf3, Lep) -> the complex of Jak2 + Epor group (Epor, Ghr, Prlr, Mpl, Csf3r, Lepr)
  the complex of Jak2 + Epor group -> Stat3/Stat5a/Stat5b (phosphorylation)
  Ifna4l1 group (Ifna4l1, Ifna4, Ifna5, Ifna2, Ifna16l1, Ifna1l1, Ifna4l2, Ifna1, Ifnb1, Ifnk, Ifnl1, Ifnl3, 100912314 [IFNA], 100912356 [IFNA], 134487075 [IFNA], 134487077 [IFNA]) -> the complex of Jak1 + Ifnar1 group (Ifnar1, Ifnar2, Ifnlr1, Il10rb) + Tyk2
  the complex of Jak1 + Ifnar1 group + Tyk2 -> Stat1/Stat2 (phosphorylation)
  Ep300/Crebbp -> Stat1 group; Stat5a/Stat5b; Stat1/Stat3/Stat6; Stat3; Stat3/Stat4; Stat3/Stat5a/Stat5b; Stat1/Stat2; Stat1/Stat3
  Fhl1 ubiquitinates Stat1 group, Stat5a/Stat5b, Stat1/Stat3/Stat6, Stat3, Stat3/Stat4, Stat3/Stat5a/Stat5b, Stat1/Stat2 and Stat1/Stat3
  Ifng -> the complex of Jak1/Jak2 + Ifngr1/Ifngr2
  the complex of Jak1/Jak2 + Ifngr1/Ifngr2 -> Stat1/Stat3 (phosphorylation)
  Egf/Pdgfa/Pdgfb -> the complex of Jak1/Jak2 + Egfr/Pdgfra/Pdgfrb
  the complex of Jak1/Jak2 + Egfr/Pdgfra/Pdgfrb -> Stat1/Stat3 (phosphorylation)
  Irf9 --- Stat1/Stat2
  the complex of Grb2 + Ptpn11 -> Sos1/Sos2
  Sos1/Sos2 -> Hras/Hrasl1
  Hras/Hrasl1 -> Raf1

## Genes
  Tyk2 (100361294): non-receptor tyrosine-protein kinase TYK2 [K11219; EC 2.7.10.2]
  Ifnl1 (100911249): interferon lambda-2-like [K22669]
  Ifna4l1 (100911527): interferon alpha-11-like [K05414]
  100912314: interferon alpha-1-like [K05414]
  100912356: interferon alpha-1-like precursor [K05414]
  Il5ra (114103): interleukin-5 receptor subunit alpha precursor [K05067]
  Cdkn1a (114851): cyclin-dependent kinase inhibitor 1 [K06625]
  Ifngr1 (116465): interferon gamma receptor 1 precursor [K05132]
  Il13 (116553): interleukin-13 precursor [K05435]
  Il9 (116558): interleukin-9 precursor [K05432]
  Il2 (116562): interleukin-2 precursor [K05429]
  Csf2 (116630): granulocyte-macrophage colony-stimulating factor precursor [K05427]
  Ptpn6 (116689): tyrosine-protein phosphatase non-receptor type 6 [K05697; EC 3.1.3.48]
  Ptpn2 (117063): tyrosine-protein phosphatase non-receptor type 2 [K18026; EC 3.1.3.48]
  Il10ra (117539): interleukin-10 receptor subunit alpha precursor [K05134]
  134484121: LOW QUALITY PROTEIN: phosphatidylinositol 4,5-bisphosphate 3-kinase catalytic subunit alpha isoform-like [K00922; EC 2.7.1.153]
  134487075: interferon alpha-1-like [K05414]
  134487077: interferon alpha-1-like [K05414]
  Il2rg (140924): cytokine receptor common subunit gamma precursor [K05070]
  Il23a (155140): interleukin-23 subunit alpha precursor [K05426]
  Il24 (170819): interleukin-24 precursor [K22668]
  Pik3ca (170911): phosphatidylinositol 4,5-bisphosphate 3-kinase catalytic subunit alpha isoform [K00922; EC 2.7.1.153]
  Ep300 (170915): LOW QUALITY PROTEIN: histone acetyltransferase p300 [K04498; EC 2.3.1.48]
  Il11 (171040): interleukin-11 precursor [K05417]
  Il13ra2 (171060): interleukin-13 receptor subunit alpha-2 precursor [K05077]
  Csf2rb (171081): cytokine receptor common subunit beta precursor [K04738]
  Il12rb1 (171333): interleukin-12 receptor subunit beta-1 precursor [K05063]
  Il12rb2 (171334): interleukin-12 receptor subunit beta-2 precursor [K05064]
  Crlf2 (171499): cytokine receptor-like factor 2 precursor [K05078]
  Prl5a1 (171556): prolactin-5A1 precursor [K05439]
  Akt1 (24185): RAC-alpha serine/threonine-protein kinase [K04456; EC 2.7.11.1]
  Bcl2 (24224): apoptosis regulator Bcl-2 [K02161]
  Egfr (24329): epidermal growth factor receptor precursor [K04361; EC 2.7.10.1]
  Epo (24335): erythropoietin precursor [K05437]
  Epor (24336): erythropoietin receptor precursor [K05079]
  Gfap (24387): glial fibrillary acidic protein [K05640]
  Gh1 (24391): somatotropin precursor [K05438]
  Ifnb1 (24481): interferon beta precursor [K05415]
  Il3 (24495): interleukin-3 precursor [K04736]
  Il5 (24497): interleukin-5 precursor [K05428]
  Il6 (24498): interleukin-6 precursor [K05405]
  Il6r (24499): interleukin-6 receptor subunit alpha precursor [K05055]
  Il9r (24500): interleukin-9 receptor [K05073]
  Jak2 (24514): tyrosine-protein kinase JAK2 [K04447; EC 2.7.10.2]
  Lepr (24536): leptin receptor precursor [K05062]
  Myc (24577): myc proto-oncogene protein [K04377]
  Il11ra1 (245983): interleukin-11 receptor subunit alpha precursor [K05056]
  Il3ra (246144): interleukin-3 receptor subunit alpha precursor [K04737]
  Pdgfb (24628): platelet-derived growth factor subunit B precursor [K17386]
  Pdgfrb (24629): platelet-derived growth factor receptor beta precursor [K05089; EC 2.7.10.1]
  Pim1 (24649): serine/threonine-protein kinase pim-1 [K04702; EC 2.7.11.1]
  Prl6a1 (24657): prolactin-6A1 precursor [K05439]
  Prl (24683): prolactin precursor [K05439]
  Prlr (24684): prolactin receptor isoform a precursor [K05081]
  Raf1 (24703): RAF proto-oncogene serine/threonine-protein kinase [K04366; EC 2.7.11.1]
  Bcl2l1 (24888): bcl-2-like protein 1 isoform 2 [K04570]
  Stat5a (24918): signal transducer and activator of transcription 5A [K11223]
  Il4r (25084): interleukin-4 receptor subunit alpha precursor [K05071]
  Stat1 (25124): signal transducer and activator of transcription 1-alpha/beta isoform beta [K11220]
  Stat3 (25125): signal transducer and activator of transcription 3 [K04692]
  Stat5b (25126): signal transducer and activator of transcription 5B [K11224]
  Fhl1 (25177): four and a half LIM domains protein 1 isoform 3 [K14365]
  Ccnd3 (25193): G1/S-specific cyclin-D3 [K10152]
  Il6st (25205): interleukin-6 receptor subunit beta precursor [K05060]
  Akt2 (25233): RAC-beta serine/threonine-protein kinase [K04456; EC 2.7.11.1]
  Ghr (25235): growth hormone receptor precursor [K05080]
  Pdgfa (25266): platelet-derived growth factor subunit A precursor [K04359]
  Pdgfra (25267): platelet-derived growth factor receptor alpha precursor [K04363; EC 2.7.10.1]
  Il13ra1 (252963): interleukin-13 receptor subunit alpha-1 precursor [K05076]
  Socs1 (252971): suppressor of cytokine signaling 1 [K04694]
  Egf (25313): pro-epidermal growth factor precursor [K04357]
  Il10 (25325): interleukin-10 precursor [K05443]
  Jak3 (25326): tyrosine-protein kinase JAK3 [K11218; EC 2.7.10.2]
  Pik3r1 (25513): phosphatidylinositol 3-kinase regulatory subunit alpha [K02649]
  Lep (25608): leptin precursor [K05424]
  Csf3 (25610): granulocyte colony-stimulating factor precursor [K05423]
  Ptpn11 (25622): tyrosine-protein phosphatase non-receptor type 11 isoform 2 [K07293; EC 3.1.3.48]
  Il7 (25647): interleukin-7 precursor [K05431]
  Il15 (25670): interleukin-15 precursor [K05433]
  Il2ra (25704): interleukin-2 receptor subunit alpha precursor [K05068]
  Cntf (25707): ciliary neurotrophic factor [K05420]
  Ifng (25712): interferon gamma precursor [K04687]
  Il2rb (25746): interleukin-2 receptor subunit beta precursor [K05069]
  Il4 (287287): interleukin-4 precursor [K05430]
  Socs7 (287659): suppressor of cytokine signaling 7 isoform X1 [K04699]
  Ifnar1 (288264): interferon alpha/beta receptor 1 isoform 1 precursor [K05130]
  Stat2 (288774): signal transducer and activator of transcription 2 [K11221]
  Il27ra (288905): interleukin-27 receptor subunit alpha precursor [K19598]
  Osm (289747): oncostatin-M precursor [K05418]
  Ctf1 (29201): cardiotrophin-1 [K05422]
  Ctf2 (293515): cardiotrophin-2 precursor [K24382]
  Hras (293621): GTPase HRas [K02833]
  Akt3 (29414): RAC-gamma serine/threonine-protein kinase [K04456; EC 2.7.11.1]
  Il7r (294797): interleukin-7 receptor subunit alpha precursor [K05072]
  Pik3r2 (29741): phosphatidylinositol 3-kinase regulatory subunit beta [K02649]
  Ifna4 (298205): interferon, alpha 4 precursor [K05414]
  Ifna5 (298210): interferon alpha-1 precursor [K05414]
  Ifna2 (298213): interferon alpha family, gene 2 precursor [K05414]
  Csf3r (298518): granulocyte colony-stimulating factor receptor precursor [K05061]
  Pias1 (300772): E3 SUMO-protein ligase PIAS1 [K04706; EC 2.3.2.-]
  Il10rb (304091): interleukin-10 receptor subunit beta precursor [K05135]
  Socs4 (305828): suppressor of cytokine signaling 4 [K04697]
  Irf9 (305896): interferon regulatory factor 9 [K04693]
  Socs6 (307200): suppressor of cytokine signaling 6 [K04699]
  Il20ra (308716): interleukin-20 receptor subunit alpha precursor [K05136]
  Il21r (308977): interleukin-21 receptor precursor [K05075]
  Osmr (310132): oncostatin-M-specific receptor subunit beta precursor [K05057]
  Stam2 (311030): signal transducing adapter molecule 2 [K04705]
  Ifnk (313152): interferon kappa precursor [K05441]
  Cntfr (313173): ciliary neurotrophic factor receptor subunit alpha precursor [K05059]
  Sos1 (313845): son of sevenless homolog 1 [K03099]
  Aox2 (316421): aldehyde oxidase 2 [K00157; EC 1.2.3.1]
  Aox4 (316424): aldehyde oxidase 4 [K00157; EC 1.2.3.1]
  Ifngr2 (360697): interferon gamma receptor 2 precursor [K05133]
  Ifnlr1 (362628): interferon lambda receptor 1 precursor [K05140]
  Il22ra1 (362629): interleukin-22 receptor subunit alpha-1 [K05138]
  Pias4 (362827): E3 SUMO-protein ligase PIAS4 [K16065; EC 2.3.2.27]
  Stat6 (362896): signal transducer and activator of transcription 6 [K11225]
  Il27 (365368): interleukin-27 subunit alpha isoform X2 [K22629]
  Clcf1 (365395): cardiotrophin-like cytokine factor 1 [K05421]
  Il21 (365769): interleukin-21 precursor [K05434]
  Mpl (366455): thrombopoietin receptor isoform X7 [K05082]
  Pik3cd (366508): phosphatidylinositol 4,5-bisphosphate 3-kinase catalytic subunit delta isoform [K00922; EC 2.7.1.153]
  Stat4 (367264): signal transducer and activator of transcription 4 [K11222]
  Hrasl1 (367858): GTPase HRas [K02833]
  Il22ra2 (444986): interleukin-22 receptor subunit alpha-2 precursor [K05139]
  Aox3 (493909): aldehyde oxidase 3 [K00157; EC 1.2.3.1]
  Stam (498798): signal transducing adapter molecule 1 [K04705]
  Ifna16l1 (500491): interferon alpha-1-like [K05414]
  Socs5 (500616): suppressor of cytokine signaling 5 [K04698]
  Il22 (500836): interleukin-22 precursor [K05445]
  Il20rb (501043): interleukin-20 receptor subunit beta [K05137]
  Ifna1l1 (502959): similar to put. precursor MuIFN-alpha 5 precursor [K05414]
  Ifna4l2 (502961): interferon alpha-1-like [K05414]
  Crebbp (54244): histone lysine acetyltransferase CREBBP [K04498; EC 2.3.1.48]
  Aox1 (54349): aldehyde oxidase 1 [K00157; EC 1.2.3.1]
  Mtor (56718): serine/threonine-protein kinase mTOR [K07203; EC 2.7.11.1]
  Ccnd1 (58919): G1/S-specific cyclin-D1 [K04503]
  Mcl1 (60430): induced myeloid leukemia cell differentiation protein Mcl-1 homolog [K02539]
  Lif (60584): leukemia inhibitory factor precursor [K05419]
  Pik3r3 (60664): phosphatidylinositol 3-kinase regulatory subunit gamma [K02649]
  Ccnd2 (64033): G1/S-specific cyclin-D2 [K10151]
  Il12b (64546): interleukin-12 subunit beta precursor [K05425]
  Csf2ra (652957): granulocyte-macrophage colony-stimulating factor receptor subunit alpha precursor [K05066]
  Il20 (681112): interleukin-20 [K22667]
  Il19 (681145): interleukin-19 [K05444]
  Ifnl3 (685840): interferon lambda-2-like [K22669]
  Ifnar2 (686326): interferon alpha/beta receptor 2 isoform X1 [K05131]
  Tslp (688621): thymic stromal lymphopoietin [K05436]
  Il31ra (688622): interleukin-31 receptor subunit alpha precursor [K22630]
  Il23r (689932): interleukin-23 receptor [K05065]
  Il31 (690028): interleukin-31 [K22631]
  Il15ra (690369): interleukin-15 receptor subunit alpha isoform X1 [K05074]
  Ifna1 (690894): interferon alpha-5 [K05414]
  Grb2 (81504): growth factor receptor-bound protein 2 [K04364]
  Lifr (81680): leukemia inhibitory factor receptor precursor [K05058]
  Thpol1 (81811): thrombopoietin precursor [K06854]
  Pias2 (83422): E3 SUMO-protein ligase PIAS2 [K16063; EC 2.3.2.-]
  Pias3 (83614): E3 SUMO-protein ligase PIAS3 [K16064; EC 2.3.2.-]
  Cish (83681): cytokine-inducible SH2-containing protein [K04701]
  Il12a (84405): interleukin-12 subunit alpha precursor [K05406]
  Jak1 (84598): tyrosine-protein kinase JAK1 [K11217; EC 2.7.10.2]
  Socs2 (84607): suppressor of cytokine signaling 2 [K04695]
  Pik3cb (85243): phosphatidylinositol 4,5-bisphosphate 3-kinase catalytic subunit beta isoform [K00922; EC 2.7.1.153]
  Sos2 (85384): son of sevenless homolog 2 [K03099]
  Socs3 (89829): suppressor of cytokine signaling 3 [K04696]

## Related pathways
  MAPK signaling pathway; Cytokine-cytokine receptor interaction; Cell cycle; Ubiquitin mediated proteolysis; PI3K-Akt signaling pathway; Apoptosis

## References
  Harrison DA. The Jak/STAT pathway. Cold Spring Harb Perspect Biol 4:a011205 (2012) doi:10.1101/cshperspect.a011205
  Kiu H and Nicholson SE. Biology and significance of the JAK/STAT signalling pathways. Growth Factors 30:88-106 (2012) doi:10.3109/08977194.2012.660936
  Hervas-Stubbs S et al. Direct effects of type I interferons on cells of the immune system. Clin Cancer Res 17:2619-27 (2011) doi:10.1158/1078-0432.CCR-10-1114
  Fish EN and Platanias LC. Interferon receptor signaling in malignancy: a network of cellular pathways defining biological outcomes. Mol Cancer Res 12:1691-703 (2014) doi:10.1158/1541-7786.MCR-14-0450
  Ivanenkov YA et al. Small molecule inhibitors of NF-kB and JAK/STAT signal transduction pathways as promising anti-inflammatory therapeutics. Mini Rev Med Chem 11:55-78 (2011) doi:10.2174/138955711793564079
  O'Shea JJ et al. The JAK-STAT pathway: impact on human disease and therapeutic intervention. Annu Rev Med 66:311-28 (2015) doi:10.1146/annurev-med-051113-024537
  Zoranovic T et al. Regulation of proliferation, cell competition, and cellular growth by the Drosophila JAK-STAT pathway. JAKSTAT 2:e25408 (2013) doi:10.4161/jkst.25408
  Ungureanu D and Silvennoinen O. SLIM trims STATs: ubiquitin E3 ligases provide insights for specificity in the regulation of cytokine signaling. Sci STKE 2005:pe49 (2005) doi:10.1126/stke.3042005pe49
  Richard AJ and Stephens JM. The role of JAK-STAT signaling in adipose tissue function. Biochim Biophys Acta 1842:431-9 (2014) doi:10.1016/j.bbadis.2013.05.030
  Sun Y et al. STAT3 represents a molecular switch possibly inducing astroglial instead of oligodendroglial differentiation of oligodendroglial progenitor cells in Theiler's murine encephalomyelitis. Neuropathol Appl Neurobiol 41:347-70 (2015) doi:10.1111/nan.12133
  Hirano T et al. Roles of STAT3 in mediating the cell growth, differentiation and survival signals relayed through the IL-6 family of cytokine receptors. Oncogene 19:2548-56 (2000) doi:10.1038/sj.onc.1203551
  Rane SG and Reddy EP. Janus kinases: components of multiple signaling pathways. Oncogene 19:5662-79 (2000) doi:10.1038/sj.onc.1203925
  Heim MH. The Jak-STAT pathway: specific signal transduction from the cell membrane to the nucleus. Eur J Clin Invest 26:1-12 (1996) PMID:8682149
  Morris R et al. The molecular details of cytokine signaling via the JAK/STAT pathway. Protein Sci 27:1984-2009 (2018) doi:10.1002/pro.3519
  Tzeng HT et al. Targeting the JAK-STAT pathway in autoimmune diseases and cancers: A focus on molecular mechanisms and therapeutic potential. Biochem Pharmacol 193:114760 (2021) doi:10.1016/j.bcp.2021.114760
  Salas A et al. JAK-STAT pathway targeting for the treatment of inflammatory bowel disease. Nat Rev Gastroenterol Hepatol 17:323-337 (2020) doi:10.1038/s41575-020-0273-0
